succinate to cytochrome c oxidase via plastocyanin in Heterosigma akashiwo
Subsystem of 16bestgem Heterosigma akashiwo, a genome-scale metabolic model of Heterosigma akashiwo. It holds 3 reactions and 14 genes.

reaction | equation | compartment | EC | gene rule | PMID
Q-cycle | a plastoquinol [cytosol] + 2 an oxidized plastocyanin [cytosol] + 2 H+ [extracellular] → a plastoquinone [cytosol] + 2 a reduced plastocyanin [cytosol] + 4 H+ [cytosol] | several | - | (H_akashiwo_Contig732_1_1 and H_akashiwo_Contig89_18_1) or (H_akashiwo_Contig807_1_1) or (H_akashiwo_Contig1_283_1) | -
RXN1YI0-14 | succinate [extracellular] + a plastoquinone [cytosol] → fumarate [extracellular] + a plastoquinol [cytosol] | several | - | (H_akashiwo_Contig214_15_1 and H_akashiwo_Contig1191_1_1) or (H_akashiwo_Contig948_3_1) or (H_akashiwo_Contig226_10_1 and H_akashiwo_Contig286_12_1) or (H_akashiwo_Contig1926_2_1) or (H_akashiwo_Contig1191_1_1) or (H_akashiwo_Contig13_39_1) | -
cytochrome-c oxidase | 4 a reduced plastocyanin [cytosol] + dioxygen [extracellular] + 8 H+ [extracellular] → 4 H+ [cytosol] + 4 an oxidized plastocyanin [cytosol] + 2 H2O [extracellular] | several | - | (H_akashiwo_Contig181_6_1) or (H_akashiwo_Contig1736_3_1) or (H_akashiwo_Contig1426_4_1) | -

Genes: H_akashiwo_Contig732_1_1, H_akashiwo_Contig89_18_1, H_akashiwo_Contig807_1_1, H_akashiwo_Contig1_283_1, H_akashiwo_Contig214_15_1, H_akashiwo_Contig1191_1_1, H_akashiwo_Contig948_3_1, H_akashiwo_Contig226_10_1, H_akashiwo_Contig286_12_1, H_akashiwo_Contig1926_2_1, H_akashiwo_Contig13_39_1, H_akashiwo_Contig181_6_1, H_akashiwo_Contig1736_3_1, H_akashiwo_Contig1426_4_1